LOC_Os04g43680 targets (part 1 of 2)
Oryza sativa Japonica Group, PlantRegMap

Genes with the motif in their promoter (2544):
60SP0 ASA2 AT9 CFL1 ChrSy.fgenesh.gene.13 ChrSy.fgenesh.gene.19 ChrSy.fgenesh.gene.22 ChrSy.fgenesh.gene.55 ChrSy.fgenesh.gene.6 ChrSy.fgenesh.gene.60 ChrSy.fgenesh.gene.69 ChrSy.fgenesh.gene.79 ChrUn.fgenesh.gene.54 ChrUn.fgenesh.gene.83 CPK24 CWZF7 HCT1 KIN4A LOC_Os01g01030 LOC_Os01g01100 LOC_Os01g01120 LOC_Os01g01460 LOC_Os01g01660 LOC_Os01g02000 LOC_Os01g02230
LOC_Os01g02310 LOC_Os01g02450 LOC_Os01g02460 LOC_Os01g02600 LOC_Os01g02830 LOC_Os01g02860 LOC_Os01g02880 LOC_Os01g03340 LOC_Os01g03630 LOC_Os01g03720 LOC_Os01g03900 LOC_Os01g03950 LOC_Os01g04180 LOC_Os01g04690 LOC_Os01g04880 LOC_Os01g05100 LOC_Os01g05250 LOC_Os01g05330 LOC_Os01g06160 LOC_Os01g06460 LOC_Os01g07270 LOC_Os01g07310 LOC_Os01g07390 LOC_Os01g07520 LOC_Os01g07750
LOC_Os01g07840 LOC_Os01g07880 LOC_Os01g07920 LOC_Os01g08340 LOC_Os01g08570 LOC_Os01g08620 LOC_Os01g08640 LOC_Os01g08700 LOC_Os01g09600 LOC_Os01g09670 LOC_Os01g09750 LOC_Os01g10130 LOC_Os01g10230 LOC_Os01g10520 LOC_Os01g10580 LOC_Os01g10850 LOC_Os01g10870 LOC_Os01g10930 LOC_Os01g11170 LOC_Os01g11230 LOC_Os01g12830 LOC_Os01g13060 LOC_Os01g13200 LOC_Os01g13680 LOC_Os01g13800
LOC_Os01g14110 LOC_Os01g14120 LOC_Os01g14170 LOC_Os01g14840 LOC_Os01g16270 LOC_Os01g16280 LOC_Os01g16310 LOC_Os01g16414 LOC_Os01g16600 LOC_Os01g17120 LOC_Os01g18080 LOC_Os01g18220 LOC_Os01g18270 LOC_Os01g18320 LOC_Os01g18620 LOC_Os01g18870 LOC_Os01g19050 LOC_Os01g19320 LOC_Os01g19650 LOC_Os01g19950 LOC_Os01g20190 LOC_Os01g20880 LOC_Os01g20894 LOC_Os01g21380 LOC_Os01g21630
LOC_Os01g21690 LOC_Os01g22010 LOC_Os01g22490 LOC_Os01g22500 LOC_Os01g22640 LOC_Os01g22910 LOC_Os01g22954 LOC_Os01g23120 LOC_Os01g23370 LOC_Os01g23460 LOC_Os01g23630 LOC_Os01g23650 LOC_Os01g24210 LOC_Os01g24440 LOC_Os01g24610 LOC_Os01g24700 LOC_Os01g24820 LOC_Os01g25130 LOC_Os01g25402 LOC_Os01g26070 LOC_Os01g26980 LOC_Os01g27080 LOC_Os01g27750 LOC_Os01g27960 LOC_Os01g28000
LOC_Os01g28184 LOC_Os01g28350 LOC_Os01g28490 LOC_Os01g28610 LOC_Os01g28894 LOC_Os01g29090 LOC_Os01g29170 LOC_Os01g29310 LOC_Os01g29680 LOC_Os01g29710 LOC_Os01g29740 LOC_Os01g30956 LOC_Os01g31730 LOC_Os01g32010 LOC_Os01g32900 LOC_Os01g32920 LOC_Os01g32930 LOC_Os01g33324 LOC_Os01g33514 LOC_Os01g33630 LOC_Os01g34090 LOC_Os01g34110 LOC_Os01g34374 LOC_Os01g34390 LOC_Os01g34614
LOC_Os01g34940 LOC_Os01g35090 LOC_Os01g35270 LOC_Os01g35530 LOC_Os01g35630 LOC_Os01g36000 LOC_Os01g36130 LOC_Os01g36180 LOC_Os01g36510 LOC_Os01g36772 LOC_Os01g36810 LOC_Os01g36950 LOC_Os01g37030 LOC_Os01g37080 LOC_Os01g37140 LOC_Os01g37250 LOC_Os01g37800 LOC_Os01g38180 LOC_Os01g38390 LOC_Os01g38660 LOC_Os01g38880 LOC_Os01g39190 LOC_Os01g39310 LOC_Os01g39370 LOC_Os01g39464
LOC_Os01g39930 LOC_Os01g40080 LOC_Os01g40150 LOC_Os01g40200 LOC_Os01g40450 LOC_Os01g40480 LOC_Os01g40740 LOC_Os01g40940 LOC_Os01g41030 LOC_Os01g41250 LOC_Os01g41340 LOC_Os01g41460 LOC_Os01g41640 LOC_Os01g41880 LOC_Os01g42020 LOC_Os01g42350 LOC_Os01g42410 LOC_Os01g42470 LOC_Os01g42950 LOC_Os01g43410 LOC_Os01g44310 LOC_Os01g45210 LOC_Os01g45460 LOC_Os01g45490 LOC_Os01g45910
LOC_Os01g46060 LOC_Os01g46554 LOC_Os01g46580 LOC_Os01g46610 LOC_Os01g46840 LOC_Os01g47070 LOC_Os01g47150 LOC_Os01g47360 LOC_Os01g47950 LOC_Os01g47970 LOC_Os01g48130 LOC_Os01g48200 LOC_Os01g48220 LOC_Os01g48420 LOC_Os01g48920 LOC_Os01g48970 LOC_Os01g49130 LOC_Os01g49290 LOC_Os01g49500 LOC_Os01g49510 LOC_Os01g49770 LOC_Os01g49990 LOC_Os01g50370 LOC_Os01g51540 LOC_Os01g51640
LOC_Os01g51850 LOC_Os01g52400 LOC_Os01g53710 LOC_Os01g53800 LOC_Os01g54119 LOC_Os01g54515 LOC_Os01g55090 LOC_Os01g55250 LOC_Os01g55380 LOC_Os01g55730 LOC_Os01g55740 LOC_Os01g55830 LOC_Os01g55870 LOC_Os01g56680 LOC_Os01g56890 LOC_Os01g57150 LOC_Os01g57710 LOC_Os01g57730 LOC_Os01g58440 LOC_Os01g58650 LOC_Os01g58870 LOC_Os01g58880 LOC_Os01g59180 LOC_Os01g59740 LOC_Os01g59930
LOC_Os01g60450 LOC_Os01g60600 LOC_Os01g60650 LOC_Os01g60690 LOC_Os01g60780 LOC_Os01g61160 LOC_Os01g61200 LOC_Os01g61530 LOC_Os01g61710 LOC_Os01g61810 LOC_Os01g62020 LOC_Os01g62110 LOC_Os01g62480 LOC_Os01g62810 LOC_Os01g63230 LOC_Os01g63330 LOC_Os01g63530 LOC_Os01g63720 LOC_Os01g64310 LOC_Os01g65410 LOC_Os01g65560 LOC_Os01g65830 LOC_Os01g65900 LOC_Os01g66100 LOC_Os01g66120
LOC_Os01g66470 LOC_Os01g66620 LOC_Os01g67080 LOC_Os01g67190 LOC_Os01g67240 LOC_Os01g67370 LOC_Os01g67600 LOC_Os01g68500 LOC_Os01g68560 LOC_Os01g68800 LOC_Os01g68830 LOC_Os01g69870 LOC_Os01g69980 LOC_Os01g70170 LOC_Os01g70200 LOC_Os01g70520 LOC_Os01g70525 LOC_Os01g70730 LOC_Os01g71020 LOC_Os01g71250 LOC_Os01g71980 LOC_Os01g72500 LOC_Os01g72630 LOC_Os01g72670 LOC_Os01g72690
LOC_Os01g72720 LOC_Os01g73420 LOC_Os01g73790 LOC_Os01g73990 LOC_Os01g74140 LOC_Os01g74370 LOC_Os01g74460 LOC_Os02g01570 LOC_Os02g01860 LOC_Os02g01910 LOC_Os02g02480 LOC_Os02g02800 LOC_Os02g03060 LOC_Os02g03170 LOC_Os02g03180 LOC_Os02g03210 LOC_Os02g03294 LOC_Os02g03390 LOC_Os02g03460 LOC_Os02g03560 LOC_Os02g04120 LOC_Os02g04490 LOC_Os02g04870 LOC_Os02g05070 LOC_Os02g05744
LOC_Os02g05760 LOC_Os02g07010 LOC_Os02g07090 LOC_Os02g07460 LOC_Os02g07540 LOC_Os02g07650 LOC_Os02g07680 LOC_Os02g08100 LOC_Os02g08150 LOC_Os02g08350 LOC_Os02g08500 LOC_Os02g08544 LOC_Os02g09530 LOC_Os02g09550 LOC_Os02g09760 LOC_Os02g09850 LOC_Os02g09940 LOC_Os02g10090 LOC_Os02g10700 LOC_Os02g10740 LOC_Os02g10790 LOC_Os02g10900 LOC_Os02g10960 LOC_Os02g10990 LOC_Os02g11820
LOC_Os02g11980 LOC_Os02g12070 LOC_Os02g12280 LOC_Os02g12330 LOC_Os02g12620 LOC_Os02g12720 LOC_Os02g12840 LOC_Os02g13260 LOC_Os02g13290 LOC_Os02g14150 LOC_Os02g14380 LOC_Os02g14720 LOC_Os02g14855 LOC_Os02g14860 LOC_Os02g15350 LOC_Os02g15480 LOC_Os02g15540 LOC_Os02g15620 LOC_Os02g15990 LOC_Os02g16190 LOC_Os02g16270 LOC_Os02g16690 LOC_Os02g17020 LOC_Os02g17180 LOC_Os02g17240
LOC_Os02g17250 LOC_Os02g17304 LOC_Os02g17820 LOC_Os02g17830 LOC_Os02g18050 LOC_Os02g18270 LOC_Os02g18430 LOC_Os02g18830 LOC_Os02g19140 LOC_Os02g19430 LOC_Os02g19510 LOC_Os02g19970 LOC_Os02g19990 LOC_Os02g20170 LOC_Os02g20460 LOC_Os02g20540 LOC_Os02g20640 LOC_Os02g20850 LOC_Os02g21185 LOC_Os02g21330 LOC_Os02g21680 LOC_Os02g21750 LOC_Os02g21820 LOC_Os02g23822 LOC_Os02g23930
LOC_Os02g25120 LOC_Os02g25220 LOC_Os02g25590 LOC_Os02g25755 LOC_Os02g25860 LOC_Os02g25970 LOC_Os02g26570 LOC_Os02g26670 LOC_Os02g26810 LOC_Os02g27320 LOC_Os02g27480 LOC_Os02g27720 LOC_Os02g28074 LOC_Os02g28260 LOC_Os02g28530 LOC_Os02g28550 LOC_Os02g28560 LOC_Os02g28640 LOC_Os02g28770 LOC_Os02g29500 LOC_Os02g29540 LOC_Os02g30060 LOC_Os02g30410 LOC_Os02g30540 LOC_Os02g30690
LOC_Os02g30900 LOC_Os02g31030 LOC_Os02g31110 LOC_Os02g31180 LOC_Os02g32090 LOC_Os02g32280 LOC_Os02g32560 LOC_Os02g32570 LOC_Os02g32650 LOC_Os02g32960 LOC_Os02g33060 LOC_Os02g33070 LOC_Os02g33080 LOC_Os02g33580 LOC_Os02g33944 LOC_Os02g33990 LOC_Os02g34410 LOC_Os02g34510 LOC_Os02g34560 LOC_Os02g34740 LOC_Os02g34820 LOC_Os02g35010 LOC_Os02g35020 LOC_Os02g35210 LOC_Os02g35290
LOC_Os02g35450 LOC_Os02g35470 LOC_Os02g35490 LOC_Os02g35630 LOC_Os02g35830 LOC_Os02g35860 LOC_Os02g35960 LOC_Os02g35980 LOC_Os02g36340 LOC_Os02g36580 LOC_Os02g36960 LOC_Os02g37410 LOC_Os02g37460 LOC_Os02g37730 LOC_Os02g37750 LOC_Os02g38080 LOC_Os02g38260 LOC_Os02g38270 LOC_Os02g38300 LOC_Os02g38440 LOC_Os02g38804 LOC_Os02g38840 LOC_Os02g39140 LOC_Os02g39250 LOC_Os02g39290
LOC_Os02g39300 LOC_Os02g39360 LOC_Os02g39480 LOC_Os02g39580 LOC_Os02g39840 LOC_Os02g39920 LOC_Os02g40110 LOC_Os02g40440 LOC_Os02g40630 LOC_Os02g41530 LOC_Os02g41630 LOC_Os02g41650 LOC_Os02g41680 LOC_Os02g41800 LOC_Os02g41820 LOC_Os02g41954 LOC_Os02g42220 LOC_Os02g42290 LOC_Os02g42590 LOC_Os02g42600 LOC_Os02g43340 LOC_Os02g43640 LOC_Os02g43880 LOC_Os02g43890 LOC_Os02g44975
LOC_Os02g45130 LOC_Os02g45300 LOC_Os02g45670 LOC_Os02g45790 LOC_Os02g46170 LOC_Os02g46680 LOC_Os02g46890 LOC_Os02g47060 LOC_Os02g47150 LOC_Os02g47430 LOC_Os02g47580 LOC_Os02g47770 LOC_Os02g47920 LOC_Os02g48210 LOC_Os02g48260 LOC_Os02g48270 LOC_Os02g48450 LOC_Os02g48560 LOC_Os02g48720 LOC_Os02g48730 LOC_Os02g48790 LOC_Os02g48800 LOC_Os02g48840 LOC_Os02g49140 LOC_Os02g49410
LOC_Os02g49470 LOC_Os02g49550 LOC_Os02g49710 LOC_Os02g49900 LOC_Os02g50040 LOC_Os02g50100 LOC_Os02g50374 LOC_Os02g50620 LOC_Os02g50650 LOC_Os02g51230 LOC_Os02g51300 LOC_Os02g51810 LOC_Os02g51890 LOC_Os02g52040 LOC_Os02g52390 LOC_Os02g52440 LOC_Os02g53600 LOC_Os02g53750 LOC_Os02g54330 LOC_Os02g54624 LOC_Os02g54790 LOC_Os02g54890 LOC_Os02g55400 LOC_Os02g55600 LOC_Os02g55610
LOC_Os02g55670 LOC_Os02g55870 LOC_Os02g55980 LOC_Os02g56100 LOC_Os02g56550 LOC_Os02g56900 LOC_Os02g57270 LOC_Os02g57900 LOC_Os02g57910 LOC_Os02g57924 LOC_Os02g57960 LOC_Os02g58710 LOC_Os03g01040 LOC_Os03g01170 LOC_Os03g01190 LOC_Os03g01222 LOC_Os03g01300 LOC_Os03g01560 LOC_Os03g01600 LOC_Os03g01660 LOC_Os03g01980 LOC_Os03g02150 LOC_Os03g02500 LOC_Os03g02514 LOC_Os03g03250
LOC_Os03g03540 LOC_Os03g03550 LOC_Os03g03770 LOC_Os03g03900 LOC_Os03g04040 LOC_Os03g04420 LOC_Os03g05160 LOC_Os03g05290 LOC_Os03g05780 LOC_Os03g06090 LOC_Os03g06180 LOC_Os03g06420 LOC_Os03g06790 LOC_Os03g06830 LOC_Os03g07090 LOC_Os03g07100 LOC_Os03g07410 LOC_Os03g07570 LOC_Os03g07790 LOC_Os03g07910 LOC_Os03g07920 LOC_Os03g07994 LOC_Os03g08000 LOC_Os03g08210 LOC_Os03g08260
LOC_Os03g08310 LOC_Os03g08740 LOC_Os03g09100 LOC_Os03g09970 LOC_Os03g10970 LOC_Os03g11560 LOC_Os03g11800 LOC_Os03g11890 LOC_Os03g12320 LOC_Os03g12640 LOC_Os03g12920 LOC_Os03g13050 LOC_Os03g13510 LOC_Os03g13810 LOC_Os03g13900 LOC_Os03g14600 LOC_Os03g15070 LOC_Os03g15180 LOC_Os03g15250 LOC_Os03g15740 LOC_Os03g15920 LOC_Os03g15930 LOC_Os03g16700 LOC_Os03g16850 LOC_Os03g16920
LOC_Os03g17000 LOC_Os03g17020 LOC_Os03g17610 LOC_Os03g17960 LOC_Os03g18480 LOC_Os03g18500 LOC_Os03g18970 LOC_Os03g19104 LOC_Os03g19570 LOC_Os03g19920 LOC_Os03g19980 LOC_Os03g20170 LOC_Os03g20500 LOC_Os03g20710 LOC_Os03g20780 LOC_Os03g20790 LOC_Os03g20820 LOC_Os03g20890 LOC_Os03g21240 LOC_Os03g21350 LOC_Os03g21964 LOC_Os03g22030 LOC_Os03g22330 LOC_Os03g22360 LOC_Os03g22720
LOC_Os03g22730 LOC_Os03g22820 LOC_Os03g24110 LOC_Os03g24180 LOC_Os03g24184 LOC_Os03g24339 LOC_Os03g24360 LOC_Os03g25270 LOC_Os03g25450 LOC_Os03g25750 LOC_Os03g25920 LOC_Os03g25984 LOC_Os03g26390 LOC_Os03g26920 LOC_Os03g27019 LOC_Os03g27230 LOC_Os03g27330 LOC_Os03g28420 LOC_Os03g29222 LOC_Os03g29510 LOC_Os03g29770 LOC_Os03g30080 LOC_Os03g30084 LOC_Os03g30240 LOC_Os03g30700
LOC_Os03g31290 LOC_Os03g31550 LOC_Os03g31650 LOC_Os03g31930 LOC_Os03g32170 LOC_Os03g32670 LOC_Os03g33310 LOC_Os03g33819 LOC_Os03g34102 LOC_Os03g34150 LOC_Os03g35430 LOC_Os03g35500 LOC_Os03g35730 LOC_Os03g36350 LOC_Os03g36830 LOC_Os03g37234 LOC_Os03g37570 LOC_Os03g37970 LOC_Os03g38050 LOC_Os03g38170 LOC_Os03g38350 LOC_Os03g38370 LOC_Os03g38550 LOC_Os03g38800 LOC_Os03g38804
LOC_Os03g38900 LOC_Os03g39610 LOC_Os03g39655 LOC_Os03g39660 LOC_Os03g40030 LOC_Os03g40230 LOC_Os03g40930 LOC_Os03g41390 LOC_Os03g41460 LOC_Os03g42310 LOC_Os03g42650 LOC_Os03g42750 LOC_Os03g42910 LOC_Os03g44230 LOC_Os03g44330 LOC_Os03g44560 LOC_Os03g44840 LOC_Os03g45420 LOC_Os03g45510 LOC_Os03g45580 LOC_Os03g45860 LOC_Os03g45930 LOC_Os03g46080 LOC_Os03g46200 LOC_Os03g46250
LOC_Os03g47380 LOC_Os03g47470 LOC_Os03g47640 LOC_Os03g47686 LOC_Os03g47770 LOC_Os03g48180 LOC_Os03g48310 LOC_Os03g48780 LOC_Os03g48920 LOC_Os03g48950 LOC_Os03g49126 LOC_Os03g49190 LOC_Os03g49350 LOC_Os03g49750 LOC_Os03g49840 LOC_Os03g50510 LOC_Os03g50780 LOC_Os03g50870 LOC_Os03g51150 LOC_Os03g51440 LOC_Os03g51470 LOC_Os03g51710 LOC_Os03g51970 LOC_Os03g52150 LOC_Os03g52390
LOC_Os03g52530 LOC_Os03g52560 LOC_Os03g52830 LOC_Os03g52840 LOC_Os03g53030 LOC_Os03g53140 LOC_Os03g53260 LOC_Os03g53280 LOC_Os03g53680 LOC_Os03g53750 LOC_Os03g54084 LOC_Os03g54170 LOC_Os03g54960 LOC_Os03g55070 LOC_Os03g55290 LOC_Os03g55350 LOC_Os03g55450 LOC_Os03g55760 LOC_Os03g56000 LOC_Os03g56080 LOC_Os03g56260 LOC_Os03g56350 LOC_Os03g56430 LOC_Os03g56490 LOC_Os03g56572
LOC_Os03g56676 LOC_Os03g56782 LOC_Os03g56974 LOC_Os03g57000 LOC_Os03g57010 LOC_Os03g57370 LOC_Os03g57460 LOC_Os03g58100 LOC_Os03g58490 LOC_Os03g58840 LOC_Os03g59010 LOC_Os03g59120 LOC_Os03g59170 LOC_Os03g59380 LOC_Os03g59480 LOC_Os03g60020 LOC_Os03g60460 LOC_Os03g60509 LOC_Os03g60550 LOC_Os03g60710 LOC_Os03g60850 LOC_Os03g60890 LOC_Os03g60900 LOC_Os03g60992 LOC_Os03g61090
LOC_Os03g61130 LOC_Os03g61290 LOC_Os03g62330 LOC_Os03g62790 LOC_Os03g63060 LOC_Os03g63210 LOC_Os03g63390 LOC_Os03g63410 LOC_Os03g63420 LOC_Os03g63540 LOC_Os03g63550 LOC_Os03g63554 LOC_Os03g63690 LOC_Os03g63700 LOC_Os03g63860 LOC_Os03g64014 LOC_Os03g64210 LOC_Os03g64230 LOC_Os04g01130 LOC_Os04g01310 LOC_Os04g01590 LOC_Os04g01600 LOC_Os04g02110 LOC_Os04g02280 LOC_Os04g02300
LOC_Os04g02490 LOC_Os04g03690 LOC_Os04g03884 LOC_Os04g03940 LOC_Os04g04200 LOC_Os04g04430 LOC_Os04g04590 LOC_Os04g04900 LOC_Os04g05200 LOC_Os04g05670 LOC_Os04g05970 LOC_Os04g06080 LOC_Os04g06620 LOC_Os04g07020 LOC_Os04g07170 LOC_Os04g07300 LOC_Os04g07340 LOC_Os04g07710 LOC_Os04g07740 LOC_Os04g07850 LOC_Os04g07960 LOC_Os04g08010 LOC_Os04g08280 LOC_Os04g08740 LOC_Os04g09284
LOC_Os04g09860 LOC_Os04g09960 LOC_Os04g10200 LOC_Os04g10480 LOC_Os04g10650 LOC_Os04g10730 LOC_Os04g10850 LOC_Os04g12450 LOC_Os04g13030 LOC_Os04g13420 LOC_Os04g13670 LOC_Os04g13970 LOC_Os04g14620 LOC_Os04g14730 LOC_Os04g14740 LOC_Os04g14970 LOC_Os04g15610 LOC_Os04g15920 LOC_Os04g16370 LOC_Os04g16450 LOC_Os04g16550 LOC_Os04g17770 LOC_Os04g18244 LOC_Os04g18280 LOC_Os04g18500
LOC_Os04g18570 LOC_Os04g18630 LOC_Os04g18660 LOC_Os04g19320 LOC_Os04g19350 LOC_Os04g19570 LOC_Os04g19660 LOC_Os04g19950 LOC_Os04g20070 LOC_Os04g20090 LOC_Os04g20280 LOC_Os04g20450 LOC_Os04g21040 LOC_Os04g21140 LOC_Os04g21340 LOC_Os04g22200 LOC_Os04g22370 LOC_Os04g22770 LOC_Os04g23010 LOC_Os04g23200 LOC_Os04g23250 LOC_Os04g23310 LOC_Os04g23460 LOC_Os04g23520 LOC_Os04g23739
LOC_Os04g24040 LOC_Os04g24165 LOC_Os04g24190 LOC_Os04g24590 LOC_Os04g24960 LOC_Os04g24989 LOC_Os04g25160 LOC_Os04g25180 LOC_Os04g25270 LOC_Os04g25360 LOC_Os04g25490 LOC_Os04g25640 LOC_Os04g26010 LOC_Os04g26910 LOC_Os04g27470 LOC_Os04g27570 LOC_Os04g29020 LOC_Os04g29050 LOC_Os04g29190 LOC_Os04g29440 LOC_Os04g29540 LOC_Os04g29550 LOC_Os04g29650 LOC_Os04g29840 LOC_Os04g29990
LOC_Os04g30020 LOC_Os04g30470 LOC_Os04g30910 LOC_Os04g31090 LOC_Os04g31240 LOC_Os04g32270 LOC_Os04g32970 LOC_Os04g33370 LOC_Os04g33390 LOC_Os04g33950 LOC_Os04g34140 LOC_Os04g34720 LOC_Os04g35010 LOC_Os04g35080 LOC_Os04g35230 LOC_Os04g35890 LOC_Os04g36800 LOC_Os04g37530 LOC_Os04g37619 LOC_Os04g37740 LOC_Os04g38042 LOC_Os04g38220 LOC_Os04g38330 LOC_Os04g38400 LOC_Os04g38880
LOC_Os04g39190 LOC_Os04g39680 LOC_Os04g40510 LOC_Os04g41460 LOC_Os04g42260 LOC_Os04g42470 LOC_Os04g42720 LOC_Os04g42830 LOC_Os04g43130 LOC_Os04g43164 LOC_Os04g43590 LOC_Os04g43760 LOC_Os04g44110 LOC_Os04g44930 LOC_Os04g45240 LOC_Os04g45540 LOC_Os04g45580 LOC_Os04g45650 LOC_Os04g45720 LOC_Os04g46160 LOC_Os04g46320 LOC_Os04g46840 LOC_Os04g47260 LOC_Os04g47490 LOC_Os04g47690
LOC_Os04g47750 LOC_Os04g47860 LOC_Os04g47920 LOC_Os04g47950 LOC_Os04g48060 LOC_Os04g48290 LOC_Os04g48500 LOC_Os04g48890 LOC_Os04g48900 LOC_Os04g49000 LOC_Os04g49170 LOC_Os04g49490 LOC_Os04g49720 LOC_Os04g49730 LOC_Os04g49800 LOC_Os04g50010 LOC_Os04g50180 LOC_Os04g50950 LOC_Os04g51120 LOC_Os04g51166 LOC_Os04g52270 LOC_Os04g52320 LOC_Os04g52380 LOC_Os04g52800 LOC_Os04g53280
LOC_Os04g53580 LOC_Os04g53840 LOC_Os04g53960 LOC_Os04g54360 LOC_Os04g55210 LOC_Os04g55670 LOC_Os04g55890 LOC_Os04g56140 LOC_Os04g56170 LOC_Os04g56670 LOC_Os04g56710 LOC_Os04g57090 LOC_Os04g57870 LOC_Os04g58560 LOC_Os04g58564 LOC_Os04g58570 LOC_Os04g58580 LOC_Os04g58880 LOC_Os04g59060 LOC_Os04g59180 LOC_Os04g59260 LOC_Os04g59540 LOC_Os05g01060 LOC_Os05g01110 LOC_Os05g01360
LOC_Os05g01760 LOC_Os05g01994 LOC_Os05g02060 LOC_Os05g02340 LOC_Os05g02580 LOC_Os05g02750 LOC_Os05g02860 LOC_Os05g02990 LOC_Os05g03100 LOC_Os05g03280 LOC_Os05g03480 LOC_Os05g03490 LOC_Os05g03574 LOC_Os05g03730 LOC_Os05g04650 LOC_Os05g04950 LOC_Os05g04980 LOC_Os05g05000 LOC_Os05g05346 LOC_Os05g05730 LOC_Os05g05800 LOC_Os05g05830 LOC_Os05g05860 LOC_Os05g06300 LOC_Os05g06760
LOC_Os05g06900 LOC_Os05g06910 LOC_Os05g07540 LOC_Os05g08350 LOC_Os05g08570 LOC_Os05g08950 LOC_Os05g09290 LOC_Os05g09360 LOC_Os05g10400 LOC_Os05g11760 LOC_Os05g11990 LOC_Os05g12160 LOC_Os05g12490 LOC_Os05g12720 LOC_Os05g12804 LOC_Os05g13630 LOC_Os05g13870 LOC_Os05g14090 LOC_Os05g14330 LOC_Os05g14370 LOC_Os05g15300 LOC_Os05g15430 LOC_Os05g15820 LOC_Os05g15910 LOC_Os05g15970
LOC_Os05g15990 LOC_Os05g16180 LOC_Os05g16340 LOC_Os05g16700 LOC_Os05g16760 LOC_Os05g16940 LOC_Os05g17050 LOC_Os05g17060 LOC_Os05g17360 LOC_Os05g17420 LOC_Os05g17470 LOC_Os05g17510 LOC_Os05g17960 LOC_Os05g18210 LOC_Os05g18340 LOC_Os05g18570 LOC_Os05g18650 LOC_Os05g18930 LOC_Os05g19540 LOC_Os05g19880 LOC_Os05g20000 LOC_Os05g20010 LOC_Os05g20129 LOC_Os05g20290 LOC_Os05g20500
LOC_Os05g20730 LOC_Os05g22810 LOC_Os05g22860 LOC_Os05g22894 LOC_Os05g23130 LOC_Os05g23398 LOC_Os05g24160 LOC_Os05g24420 LOC_Os05g24550 LOC_Os05g24860 LOC_Os05g25075 LOC_Os05g25080 LOC_Os05g25350 LOC_Os05g25640 LOC_Os05g25840 LOC_Os05g26230 LOC_Os05g26560 LOC_Os05g26610 LOC_Os05g27100 LOC_Os05g27140 LOC_Os05g27260 LOC_Os05g27270 LOC_Os05g27450 LOC_Os05g27610 LOC_Os05g27720
LOC_Os05g28090 LOC_Os05g28290 LOC_Os05g28390 LOC_Os05g28480 LOC_Os05g28720 LOC_Os05g28730 LOC_Os05g28930 LOC_Os05g30270 LOC_Os05g30350 LOC_Os05g30570 LOC_Os05g30695 LOC_Os05g30930 LOC_Os05g30950 LOC_Os05g31290 LOC_Os05g31440 LOC_Os05g31490 LOC_Os05g31670 LOC_Os05g31720 LOC_Os05g32230 LOC_Os05g32340 LOC_Os05g32500 LOC_Os05g32690 LOC_Os05g32760 LOC_Os05g33030 LOC_Os05g33060
LOC_Os05g33230 LOC_Os05g34310 LOC_Os05g34500 LOC_Os05g34700 LOC_Os05g34720 LOC_Os05g34780 LOC_Os05g34980 LOC_Os05g35290 LOC_Os05g35480 LOC_Os05g35490 LOC_Os05g35830 LOC_Os05g36050 LOC_Os05g36120 LOC_Os05g36960 LOC_Os05g36994 LOC_Os05g37360 LOC_Os05g37910 LOC_Os05g38330 LOC_Os05g38520 LOC_Os05g38630 LOC_Os05g38990 LOC_Os05g39170 LOC_Os05g39260 LOC_Os05g39440 LOC_Os05g39650
LOC_Os05g39980 LOC_Os05g40240 LOC_Os05g40450 LOC_Os05g40550 LOC_Os05g41440 LOC_Os05g41450 LOC_Os05g41610 LOC_Os05g41660 LOC_Os05g41990 LOC_Os05g42000 LOC_Os05g42940 LOC_Os05g43000 LOC_Os05g43350 LOC_Os05g43590 LOC_Os05g43950 LOC_Os05g43990 LOC_Os05g44260 LOC_Os05g44420 LOC_Os05g44460 LOC_Os05g44600 LOC_Os05g44660 LOC_Os05g45140 LOC_Os05g45220 LOC_Os05g45440 LOC_Os05g45770
LOC_Os05g46030 LOC_Os05g46560 LOC_Os05g46720 LOC_Os05g46840 LOC_Os05g47640 LOC_Os05g48270 LOC_Os05g48800 LOC_Os05g48810 LOC_Os05g48840 LOC_Os05g48900 LOC_Os05g49350 LOC_Os05g49520 LOC_Os05g49620 LOC_Os05g49860 LOC_Os05g49930 LOC_Os05g50040 LOC_Os05g50100 LOC_Os05g50320 LOC_Os05g50330 LOC_Os05g50650 LOC_Os05g50654 LOC_Os05g50720 LOC_Os05g50750 LOC_Os05g51250 LOC_Os05g51490
LOC_Os05g51610 LOC_Os05g51790 LOC_Os05g51960 LOC_Os06g01390 LOC_Os06g01480 LOC_Os06g01990 LOC_Os06g02540 LOC_Os06g02910 LOC_Os06g03390 LOC_Os06g03420 LOC_Os06g03610 LOC_Os06g03750 LOC_Os06g03860 LOC_Os06g03940 LOC_Os06g03970 LOC_Os06g04000 LOC_Os06g04020 LOC_Os06g04280 LOC_Os06g04390 LOC_Os06g04399 LOC_Os06g04590 LOC_Os06g04910 LOC_Os06g05090 LOC_Os06g05284 LOC_Os06g05340
LOC_Os06g05400 LOC_Os06g05770 LOC_Os06g05800 LOC_Os06g06080 LOC_Os06g06140 LOC_Os06g06180 LOC_Os06g06190 LOC_Os06g06230 LOC_Os06g06240 LOC_Os06g06550 LOC_Os06g06980 LOC_Os06g08100 LOC_Os06g08340 LOC_Os06g08380 LOC_Os06g08410 LOC_Os06g08520 LOC_Os06g08550 LOC_Os06g08610 LOC_Os06g08640 LOC_Os06g08710 LOC_Os06g08790 LOC_Os06g09300 LOC_Os06g09610 LOC_Os06g10470 LOC_Os06g10520
